LOC103832203 targets
Brassica rapa, PlantRegMap

Product: ethylene-responsive transcription factor ERF013
Method: promoter motif matches that lie in conserved elements or pass the FunTFBS conservation filter

Targets with a functional binding site (FunTFBS) (222):
LOC103827924, LOC103828506, LOC103828653, LOC103828961, LOC103828962, LOC103829223, LOC103829453, LOC103829480, LOC103829799, LOC103830124, LOC103830295, LOC103831039, LOC103831147, LOC103831258, LOC103831498, LOC103831594, LOC103831595, LOC103831954, LOC103832013, LOC103832037, LOC103832228, LOC103832308, LOC103832352, LOC103832563, LOC103832839,
LOC103833399, LOC103834240, LOC103834441, LOC103834920, LOC103835474, LOC103835476, LOC103835806, LOC103836025, LOC103836284, LOC103836977, LOC103837290, LOC103837445, LOC103837936, LOC103838116, LOC103838394, LOC103838559, LOC103838652, LOC103839075, LOC103839396, LOC103839604, LOC103840238, LOC103840580, LOC103840670, LOC103840805, LOC103841175,
LOC103841216, LOC103841287, LOC103841739, LOC103842126, LOC103842298, LOC103842389, LOC103842477, LOC103842541, LOC103842632, LOC103842822, LOC103843008, LOC103843180, LOC103843691, LOC103843692, LOC103844603, LOC103844644, LOC103845241, LOC103845247, LOC103845248, LOC103845615, LOC103845753, LOC103846334, LOC103846578, LOC103846785, LOC103846860,
LOC103846936, LOC103847008, LOC103847280, LOC103847508, LOC103847524, LOC103847595, LOC103849062, LOC103849484, LOC103849727, LOC103849775, LOC103849829, LOC103849989, LOC103850078, LOC103850799, LOC103851073, LOC103851464, LOC103851530, LOC103851554, LOC103851555, LOC103851721, LOC103851724, LOC103852146, LOC103852360, LOC103852551, LOC103852643,
LOC103852670, LOC103852792, LOC103852970, LOC103853382, LOC103853938, LOC103853973, LOC103854427, LOC103854463, LOC103854624, LOC103854821, LOC103855172, LOC103855230, LOC103855422, LOC103855689, LOC103855845, LOC103856042, LOC103856053, LOC103856447, LOC103856520, LOC103856574, LOC103856952, LOC103857279, LOC103857342, LOC103857597, LOC103858031,
LOC103858107, LOC103858127, LOC103858466, LOC103858872, LOC103859095, LOC103859443, LOC103859543, LOC103859547, LOC103859649, LOC103859699, LOC103859825, LOC103859996, LOC103860328, LOC103860764, LOC103860920, LOC103861112, LOC103861418, LOC103861632, LOC103861663, LOC103861816, LOC103862049, LOC103862122, LOC103862123, LOC103862240, LOC103862440,
LOC103862654, LOC103862682, LOC103862751, LOC103862920, LOC103863026, LOC103863414, LOC103863416, LOC103863431, LOC103863463, LOC103864006, LOC103864050, LOC103864084, LOC103864100, LOC103864244, LOC103864263, LOC103864265, LOC103864319, LOC103865496, LOC103865567, LOC103865588, LOC103865589, LOC103865677, LOC103865941, LOC103866186, LOC103866208,
LOC103866362, LOC103866607, LOC103866623, LOC103866674, LOC103866700, LOC103866792, LOC103866896, LOC103867358, LOC103867468, LOC103867571, LOC103868135, LOC103868205, LOC103868290, LOC103868550, LOC103868560, LOC103868731, LOC103869200, LOC103869480, LOC103869740, LOC103869943, LOC103870083, LOC103870376, LOC103870638, LOC103870690, LOC103870837,
LOC103871274, LOC103871282, LOC103871418, LOC103871481, LOC103871578, LOC103872195, LOC103872811, LOC103872938, LOC103873001, LOC103873083, LOC103873237, LOC103873452, LOC103874144, LOC103874455, LOC103874539, LOC103874540, LOC103874641, LOC103874902, LOC103875054, LOC103875460, TRNAR-CCU, TRNAT-CGU

Targets with a motif in a conserved element (1059):
LOC103868150, LOC103832461, LOC103839051, LOC103834253, LOC103844400, LOC103838297, LOC103853645, LOC103864270, LOC103850178, LOC103847483, LOC103859582, TRNAA-UGC, LOC103848644, LOC103851032, LOC103872793, LOC103828507, TRNAW-CCA, LOC103843467, LOC103827918, LOC103865917, LOC103835470, LOC103865593, LOC103873808, LOC103838515, LOC103831648,
LOC103843674, LOC103857686, LOC103832170, TRNAS-AGA, LOC103868500, LOC103866111, LOC103830755, LOC103866930, LOC103829319, LOC103835171, LOC103874988, LOC103846694, TRNAT-AGU, LOC103846468, LOC103872336, LOC103835676, LOC103857842, LOC103834312, LOC103856649, LOC103844367, LOC103850804, LOC103850862, LOC103836958, LOC103871373, LOC103867948,
LOC103829941, LOC103843356, LOC103829668, LOC103865340, LOC103835351, LOC103869699, LOC103854633, LOC103836128, LOC103862407, LOC103865747, LOC103831756, LOC103844080, LOC103868849, LOC103843974, LOC103836198, LOC103847236, LOC103871466, LOC103861997, LOC103858108, LOC103837535, LOC103851524, LOC103865336, LOC103828188, LOC103874363, LOC103854362,
LOC103833775, LOC103835526, LOC103841933, LOC103861261, LOC103828105, LOC103846579, LOC103833166, LOC103875164, LOC103859238, LOC103842116, LOC103840895, LOC103868925, LOC103833987, LOC103841554, TRNAL-CAG, LOC103830397, LOC103861350, LOC103855167, LOC103834101, LOC103859418, LOC103859415, LOC103843343, LOC103837434, LOC103866370, LOC103850296,
LOC103864475, LOC103830632, LOC103839659, LOC103835821, LOC103870842, LOC103857565, LOC103848867, LOC103865826, LOC103836952, LOC103836703, LOC103847521, LOC103870190, LOC103865332, LOC103872846, LOC103845185, LOC103850127, LOC103866152, LOC103847690, LOC103851197, LOC103836400, LOC103863427, LOC103864242, LOC103862716, LOC103864351, LOC103862412,
LOC103857802, LOC103857054, LOC103871526, LOC103832807, LOC103872822, LOC103866222, LOC103841150, LOC103838351, LOC103837571, LOC103850708, LOC103870544, LOC103860642, LOC103869846, LOC103858432, LOC103851181, LOC103864030, LOC103831803, LOC103865634, LOC103844331, LOC103827597, LOC103870778, LOC103852343, LOC103847419, LOC103831868, LOC103864199,
LOC103842135, LOC103827642, LOC103863163, LOC103860832, LOC103851798, LOC103866330, LOC103862101, LOC103855475, LOC103865621, LOC103856869, LOC103864088, LOC103858129, LOC103840796, LOC103847555, LOC103850953, LOC103873205, LOC103845852, LOC103867094, LOC103863418, LOC103859596, LOC103830654, TRNAS-CGA, LOC103834778, TRNAT-UGU, LOC103842244,
LOC103845095, LOC103835971, LOC103873563, LOC103873015, LOC103872970, LOC103842304, LOC103832353, LOC103865283, LOC103866981, LOC103846943, LOC103869045, LOC103838144, LOC103838340, TRNAG-CCC, LOC103828172, LOC103861041, LOC103865678, LOC103830398, LOC103871628, LOC103841160, LOC103871591, LOC103830329, LOC103831720, LOC103847366, LOC103865109,
LOC103837369, LOC103869796, LOC103861247, LOC103871434, LOC103851782, LOC103842588, LOC103860359, LOC103870780, LOC103853229, LOC103842684, LOC103851333, LOC103856694, LOC103847670, LOC103858673, LOC103843266, LOC103866460, LOC103869485, LOC103855704, LOC103833149, LOC103866935, LOC103830982, LOC103859616, LOC103834141, LOC103846968, LOC103863405,
LOC103871291, LOC103854252, LOC103858372, LOC103854133, LOC103841921, LOC103836259, LOC103866828, LOC103836506, LOC103828597, LOC103847123, LOC103862372, LOC103871010, LOC103837667, LOC103834111, LOC103867521, LOC103870682, LOC103841396, LOC103850308, LOC103856155, LOC103847173, LOC103844582, LOC103861441, LOC103840386, LOC103853276, LOC103853997,
LOC103840678, LOC103859083, LOC103832380, LOC103845250, LOC103839449, LOC103839198, LOC103870970, LOC103856718, LOC103843649, LOC103835067, LOC103830395, LOC103833851, LOC103851114, LOC103837365, LOC103855416, LOC103832540, LOC103840067, LOC103852384, LOC103845271, LOC103866103, LOC103852543, LOC103866289, LOC103834172, LOC103860410, LOC103858915,
LOC103856717, LOC103859830, LOC103870895, LOC103867141, LOC103850741, LOC103871151, LOC103841613, LOC103864437, LOC103847119, LOC103835288, LOC103834858, LOC103832882, LOC103847307, LOC103835714, LOC103875259, LOC103869412, LOC103854273, LOC103862904, LOC103861569, LOC103840431, LOC103850236, LOC103847121, LOC103852481, LOC103853779, LOC103831909,
LOC103850575, LOC103836129, LOC103861600, LOC103870791, LOC103855500, LOC103870581, LOC103852060, LOC103861695, LOC103827950, LOC103874226, LOC103868951, LOC103829527, LOC103875052, LOC103865438, LOC103844789, LOC103836038, LOC103873568, LOC103843505, LOC103841935, LOC103866448, LOC103860084, LOC103834020, LOC103837606, LOC103849855, LOC103863397,
LOC103842355, LOC103870274, LOC103842199, LOC103844699, LOC103834943, LOC103866366, LOC103855131, LOC103829841, LOC103860950, LOC103839024, LOC103831501, LOC103859062, LOC103846520, LOC103859235, LOC103838299, LOC103853877, TRNAY-GUA, LOC103839105, LOC103864699, LOC103837231, LOC103860812, LOC103861619, LOC103847235, LOC103859666, LOC103862978,
LOC103859287, LOC103860443, LOC103832713, LOC103861038, LOC103869657, LOC103833578, LOC103865828, LOC103873088, LOC103836455, LOC103840453, LOC103866643, LOC103837511, LOC103861891, LOC103865527, LOC103844092, LOC103836441, LOC103867596, LOC103833957, LOC103870624, LOC103861040, LOC103859846, LOC103831588, LOC103853095, LOC103860533, LOC103858237,
LOC103863989, LOC103860557, TRNAS-UGA, LOC103845975, LOC103842178, LOC103847286, LOC103833420, LOC103849359, LOC103856556, LOC103849719, LOC103830261, LOC103846395, LOC103866365, LOC103856430, LOC103861927, LOC103838164, LOC103846977, LOC103850961, LOC103834220, LOC103866559, LOC103848914, LOC103867060, LOC103837405, LOC103845700, LOC103857670,
LOC103837776, LOC103850194, LOC103865249, LOC103855651, LOC103872275, LOC103872522, LOC103842175, LOC103841818, LOC103828120, LOC103866190, LOC103873888, LOC103833979, LOC103836440, LOC103872378, LOC103829081, LOC103865796, LOC103874198, LOC103831704, LOC103868179, LOC103830370, LOC103856886, LOC103854634, LOC103869882, LOC103830281, LOC103842517,
LOC103873402, LOC103849253, LOC103866325, LOC103865019, LOC103851184, LOC103843671, LOC103852266, LOC103840802, LOC103863504, LOC103855817, LOC103842306, LOC103829085, LOC103856784, LOC103856943, LOC103832215, LOC103849483, LOC103835168, LOC103870346, LOC103845023, LOC103832397, LOC103869515, LOC103861136, LOC103839030, LOC103830761, LOC103843190,
LOC103872088, LOC103828169, LOC103858120, LOC103859239, LOC103845328, LOC103843972, LOC103847175, LOC103863423, LOC103860037, LOC103844259, LOC103836144, LOC103844233, LOC103832579, LOC103843002, LOC103875260, LOC103870843, LOC103857407, LOC103834935, LOC103837907, LOC103870976, LOC103862642, TRNAA-CGC, LOC103845888, LOC103832876, LOC103869092,
LOC103867341, LOC103834428, LOC103841462, LOC103873979, LOC103845524, LOC103872745, LOC103844268, LOC103865235, LOC103853279, LOC103842785, LOC103847182, LOC103850998, LOC103871564, LOC103863465, LOC103845804, LOC103843054, LOC103837525, LOC103843433, LOC103856180, LOC103833745, LOC103867182, LOC103836439, LOC103868926, LOC103857128, LOC103830178,
LOC103834439, LOC103833739, LOC103834112, LOC103848510, LOC103839263, LOC103851206, LOC103856316, LOC103829960, LOC103843707, LOC103861118, LOC103855880, LOC103867715, LOC103861508, LOC103866241, LOC103846891, LOC103839780, TRNAK-UUU, LOC103856268, LOC103843738, LOC103850985, LOC103871013, LOC103836401, LOC103871255, LOC103851069, LOC103859089,
LOC103859319, LOC103834366, LOC103829368, LOC103832949, LOC103836910, LOC103832065, LOC103874990, LOC103856249, LOC103835047, LOC103837277, LOC103868387, LOC103828393, LOC103858563, LOC103832101, LOC103848033, LOC103856431, LOC103844738, LOC103837871, LOC103853336, LOC103853641, LOC103860558, LOC103874233, LOC103845003, LOC103861051, LOC103861294,
LOC103864256, LOC103834156, LOC103863374, LOC103851481, LOC103828547, LOC103855936, LOC103830175, LOC103859101, LOC103865991, LOC103865722, LOC103847982, LOC103843816, LOC103874316, LOC103847439, LOC103853005, LOC103874313, LOC103873859, LOC103866543, LOC103856871, LOC103870658, LOC103840509, LOC103871603, LOC103831683, LOC103859787, LOC103854459,
LOC103828329, LOC103843518, LOC103849243, LOC103849148, LOC103842137, LOC103829334, LOC103829151, LOC103865774, LOC103850074, LOC103839174, LOC103847962, LOC103850040, LOC103855641, LOC103853317, LOC103855135, LOC103831819, LOC103835767, TRNAP-UGG, LOC103856054, LOC103863943, LOC103847541, LOC103874210, LOC103857919, LOC103855154, LOC103860312,
LOC103834128, LOC103846201, LOC103843811, LOC103840224, LOC103846843, LOC103857467, LOC103856324, LOC103827829, LOC103832873, LOC103872712, LOC103847980, LOC103853218, LOC103828365, LOC103831863, LOC103851504, LOC103847417, LOC103841660, LOC103839511, LOC103847338, LOC103865050, LOC103832441, LOC103870533, LOC103830704, LOC103830527, LOC103861071,
LOC103872306, LOC103830934, LOC103871093, LOC103854481, LOC103873006, LOC103830078, LOC103863124, LOC103844019, LOC103831845, LOC103827735, LOC103849971, LOC103855195, LOC103863803, LOC103871799, LOC103828928, LOC103850744, LOC103835303, LOC103872090, LOC103848811, LOC103846757, LOC103874628, LOC103845618, LOC103869694, LOC103868521, LOC103865624,
LOC103856506, LOC103873477, LOC103835800, LOC103834426, LOC103874166, LOC103862248, LOC103849071, LOC103862726, LOC103865246, LOC103840034, LOC103851434, LOC103856187, LOC103837370, LOC103852348, LOC103842896, LOC103854779, TRNAF-GAA, LOC103853731, LOC103843464, LOC103861568, LOC103856689, LOC103869980, LOC103827676, LOC103849909, LOC103833094,
LOC103851911, LOC103846760, LOC103872434, LOC103827616, LOC103855068, LOC103839746, LOC103845825, LOC103839127, LOC103849206, LOC103870511, LOC103865027, LOC103837509, LOC103855624, LOC103846610, LOC103872226, LOC103855407, LOC103847028, LOC103864288, LOC103828558, LOC103839501, LOC103859084, LOC103841319, LOC103846822, LOC103858446, LOC103829143,
LOC103846695, LOC103854982, LOC103850233, LOC103855860, LOC103836454, LOC103831463, LOC103851837, LOC103873735, LOC103841694, LOC103848046, LOC103872404, LOC103845911, TRNAL-AAG, LOC103870345, LOC103842117, LOC103849146, LOC103827600, LOC103842269, LOC103848162, LOC103853178, LOC103846686, LOC103841507, LOC103850875, LOC103842112, LOC103870725,
LOC103847272, LOC103872709, LOC103870425, LOC103841059, LOC103859082, LOC103836508, LOC103850123, LOC103846892, LOC103870456, LOC103853623, LOC103834440, LOC103858142, LOC103870873, LOC103865723, LOC103851970, TRNAD-GUC, LOC103860007, LOC103839979, LOC103866795, LOC103827837, LOC103870586, LOC103869042, LOC103828477, LOC103871200, LOC103853991,
TRNAP-CGG, LOC103856744, LOC103828836, LOC103829989, LOC103828155, LOC103855791, LOC103845117, LOC103854862, LOC103837670, LOC103871453, LOC103866410, LOC103828476, LOC103872590, LOC103870973, LOC103852869, LOC103846490, LOC103868816, LOC103855136, LOC103848273, LOC103864168, LOC103856045, LOC103855122, MIR5719, LOC103855636, LOC103851319,
LOC103873938, LOC103875230, LOC103874338, LOC103872740, LOC103843775, LOC103830492, LOC103842414, LOC103847452, LOC103828929, LOC103874147, LOC103855586, LOC103859290, LOC103862233, LOC103857705, LOC103836907, LOC103855214, LOC103851301, LOC103843500, LOC103866672, LOC103868201, LOC103859821, LOC103866854, LOC103828276, LOC103827508, LOC103854349,
LOC103860691, LOC103873768, LOC103827626, LOC103852676, LOC103870207, LOC103867673, LOC103843086, TRNAG-GCC, LOC103832088, LOC103846783, LOC103833699, LOC103855617, LOC103863426, LOC103846035, LOC103842377, LOC103863428, LOC103867594, LOC103871190, LOC103828059, LOC103859288, LOC103837868, LOC103869578, LOC103871797, LOC103873224, LOC103863869,
LOC103866115, LOC103863424, LOC103845111, LOC103854137, LOC103836645, LOC103873754, LOC103842616, LOC103846873, LOC103873861, LOC103832455, LOC103836739, LOC103861149, LOC103839048, LOC103842082, LOC103855618, LOC103863193, LOC103875391, LOC103867230, LOC103854648, LOC103831544, LOC103871397, LOC103874611, LOC103839325, LOC103829517, LOC103872422,
LOC103842689, LOC103870468, LOC103837682, LOC103850572, LOC103829201, LOC103870277, TRNAS-GCU, LOC103838671, LOC103851511, LOC103835831, LOC103868110, LOC103851725, LOC103831302, LOC103847205, LOC103831911, LOC103865160, LOC103829942, LOC103870888, LOC103867830, LOC103830728, LOC103846702, LOC103870427, LOC103851526, LOC103856545, LOC103875379,
LOC103845047, LOC103833164, LOC103850415, LOC103850445, LOC103837847, LOC103855882, LOC103859688, LOC103873398, LOC103850180, LOC103862481, LOC103830974, LOC103855408, LOC103844558, LOC103859024, LOC103836630, LOC103853859, LOC103859653, LOC103828213, LOC103875119, LOC103875416, LOC103836282, LOC103854751, LOC103857776, LOC103850821, LOC103854905,
LOC103828051, TRNAC-GCA, LOC103867727, LOC103829671, LOC103858361, LOC103842324, LOC103859132, LOC103832071, LOC103859895, LOC103859155, LOC103872554, LOC103848509, LOC103828102, LOC103857767, LOC103832835, LOC103842498, LOC103835435, LOC103839189, LOC103837129, LOC103835944, LOC103859454, LOC103845181, LOC103856750, LOC103854213, LOC103842762,
LOC103860478, LOC103861699, LOC103844401, LOC103869955, LOC103842499, LOC103838861, LOC103836669, LOC103870104, LOC103844091, LOC103838776, LOC103861480, LOC103846109, LOC103827816, LOC103848172, LOC103837669, LOC103847166, LOC103861075, LOC103847296, LOC103850620, LOC103863270, LOC103860875, LOC103863425, LOC103873726, LOC103859388, LOC103875430,
LOC103847558, LOC103860166, LOC103869907, LOC103855356, LOC103855435, LOC103846374, LOC103870026, LOC103832333, LOC103855242, LOC103863604, LOC103862813, LOC103858115, LOC103835172, LOC103840013, LOC103857402, LOC103840718, LOC103867197, LOC103866919, LOC103867058, LOC103875220, LOC103859327, LOC103835566, LOC103848291, LOC103870808, LOC103874907,
LOC103853592, LOC103871012, LOC103851385, LOC103869940, LOC103828592, LOC103841455, LOC103864873, LOC103831542, LOC103844310, LOC103842177, LOC103851799, LOC103843434, TRNAM-CAU, LOC103836514, LOC103868237, LOC103869601, LOC103868409, LOC103847167, LOC103867366, LOC103856074, LOC103863698, LOC103844622, LOC103836609, LOC103865728, LOC103864665,
LOC103844234, LOC103833076, LOC103865990, LOC103858739, LOC103874692, LOC103864713, LOC103870223, LOC103855911, LOC103841661, LOC103865666, LOC103869034, LOC103829602, LOC103841233, LOC103867839, LOC103866102, LOC103851838, LOC103854863, LOC103854661, LOC103843329, LOC103864160, LOC103871371, LOC103828410, LOC103832772, LOC103863994, LOC103851228,
LOC103845179, LOC103846018, LOC103834523, LOC103863678, LOC103855197, LOC103832511, LOC103855827, LOC103838511, LOC103867588, LOC103860926, LOC103855929, LOC103836841, LOC103866853, LOC103842167, LOC103840621, LOC103861488, LOC103870491, LOC103855534, LOC103872332, LOC103851194, LOC103848014, LOC103866296, LOC103874225, LOC103836957, LOC103860948,
LOC103862636, LOC103855151, LOC103835418, LOC103859760, LOC103859128, LOC103866931, TRNAV-UAC, LOC103845623, LOC103841163
